Target: Csnk2b
Organism: Rattus norvegicus (translated from human by orthology)
Identifier: P67874
Protein name: Casein kinase II subunit beta

Regulation collected from pathway and interaction resources:
1. Csnk2a1 (Casein kinase II subunit alpha) acts on Csnk2b [BioGRID, DIP, HINT, HPRD, HuRI, IntAct, Kinexus, Lit-BM-17, PhosphoPoint, PhosphoSite, SPIKE, Wang, iPTMnet, phosphoELM; PMID 10094392, 29778533, 7768894, 10512750, 10561590, 10799509, 11092945, 11574463, 11710515, 11827172, 12628923, 12769847, 12901717, 19011756, 19592636, 21282530, 21968188, 22506723, 23555304, 24175891, 24535599, 24594356, 25519132, 25852190, 26711270, 29997244, 30279146, 32707033, 33961781, 35271311, 36833176, 38225382, 9188720, 9571630, 14667819, 21988832, 32296183, 32814053, 17081983, 1939094, 8269941, 18560763, 21777522, 27705803, 16713569]
2. Csnk2a2 acts on Csnk2b [DIP, HINT, HPRD, HuRI, IntAct, Kinexus, Lit-BM-17, NetworKIN, PhosphoPoint, PhosphoSite, SPIKE, Wang, iPTMnet, phosphoELM; PMID 7768894, 10094392, 10561590, 10799509, 19011756, 21486957, 23555304, 26496610, 30279146, 32707033, 33961781, 35271311, 9188720, 9571630, 14667819, 21988832, 32296183, 17081983, 17570479, 1939094, 8269941, 23455922, 27705803, 12032843, 16713569]
3. Csnk2b (Casein kinase II subunit beta) acts on Csnk2b [DIP, HINT, HPRD, HPRD-phos, IntAct, Lit-BM-17, PhosphoSite, SIGNOR, iPTMnet, phosphoELM; PMID 7768894, 10094392, 10357806, 10561590, 11092945, 11574463, 11710515, 12628923, 18824508, 1939094, 21282530, 21675959, 22506723, 23555304, 24175891, 24594356, 36949045, 9188720, 9571630, 18691976, 19651622, 20068231, 14667819, 21988832, 17081983]
4. Cdk1 (Cyclin-dependent kinase 1) activates Csnk2b [HPRD, HPRD-phos, Kinexus, NetworKIN, PhosphoPoint, PhosphoSite, SIGNOR, SPIKE, iPTMnet, phosphoELM; PMID 18669648, 18691976, 19007248, 20068231, 20230923, 7578274, 12551973, 17081983, 17570479, 1939094, 16335537, 19581576, 25788269, 12396231, 19387552]
5. Tp53 (Cellular tumor antigen p53) inhibits Csnk2b [HINT, HPRD, SPIKE; PMID 12393879, 12628923, 21675959, 22653443, 10214938, 10747897, 10951572, 11709713, 11883897, 11180407, 16713569]
6. A6JJR8 activates Csnk2b [ACSN, HPRD, Macrophage, NetworKIN, PhosphoPoint, Wang; PMID 10747897, 11274345, 12697810, 15649893, 16648474, 17255949, 17570479, 15371334, 17072322]
7. Mapk11 activates Csnk2b [ACSN, Wang; PMID 10747897, 11274345, 12697810, 15649893, 16648474, 17255949]
8. Chek1 (Serine/threonine-protein kinase Chk1) acts on Csnk2b [HINT, HPRD, Kinexus, PhosphoPoint, PhosphoSite, SPIKE, iPTMnet; PMID 12902976, 15225637, 15940255]
9. Cdk11b acts on Csnk2b [HINT, HPRD, PhosphoSite, phosphoELM; PMID 33961781, 35271311]
10. Lyn (Tyrosine-protein kinase Lyn) acts on Csnk2b [HPRD, InnateDB, PhosphoPoint, SPIKE; PMID 14667819, 16713569]
11. Prkcz (Protein kinase C zeta type) acts on Csnk2b [BioGRID, HPRD, InnateDB, PhosphoPoint, SPIKE; PMID 10764587, 16713569]
12. Cdk20 (Cyclin-dependent kinase 20) acts on Csnk2b [HPRD, Lit-BM-17, PhosphoSite, phosphoELM; PMID 18508765]
13. Signalling regulators without a cited paper, each acts on Csnk2b: A0A8I5ZYM4, A0A8I6A6S0, A6IFX6, A6K295, A6KIJ0, Cdk10, Cdk12, Cdk16, Cdk18, Cdk2, Cdk5, Cdk7, Cdk9 [HPRD, PhosphoSite, phosphoELM]
14. A0A0G2JSI8 regulates transcription of Csnk2b [HTRIdb; PMID 20610535]
15. Ets1 induces transcription of Csnk2b [ENCODE-proximal, PAZAR, RegNetwork, TRED, TRRUST, DoRothEA confidence A; PMID 11389726]
16. Foxp3 regulates transcription of Csnk2b [HTRIdb; PMID 20554955]
17. Phosphorylation at Ser2 by Csnk2b [HPRD, KEA, SIGNOR, phosphoELM; PMID 18691976, 1939094, 19651622, 20068231, 17081983]; Csnk2a2 [HPRD, KEA, PhosphoSite, phosphoELM; PMID 17081983, 17570479, 1939094, 8269941]; Csnk2a1 [HPRD, KEA, PhosphoSite, phosphoELM; PMID 17081983, 1939094, 8269941]
18. Phosphorylation at Ser3 by Csnk2b [HPRD, KEA, RLIMS-P, phosphoELM; PMID 18691976, 1939094, 19651622, 20068231, 17081983, 8119294]; Csnk2a1 [HPRD, KEA, PhosphoSite, phosphoELM; PMID 17081983, 1939094]; Csnk2a2 [HPRD, KEA, PhosphoSite, phosphoELM; PMID 17081983, 1939094]
19. Phosphorylation at Ser209 by Cdk1 [HPRD, KEA, PhosphoSite, SIGNOR, phosphoELM; PMID 18669648, 18691976, 19007248, 20068231, 20230923, 7578274, 12551973, 17081983, 17570479, 1939094]; Cdk2 [HPRD, PhosphoSite, phosphoELM]; Cdk5 [HPRD, PhosphoSite, phosphoELM]; Cdk10 [HPRD, PhosphoSite, phosphoELM]; A0A8I6A6S0 [HPRD, PhosphoSite, phosphoELM]; A6K295 [HPRD, PhosphoSite, phosphoELM]; Cdk7 [HPRD, PhosphoSite, phosphoELM]; A0A8I5ZYM4 [HPRD, PhosphoSite, phosphoELM]; Cdk9 [HPRD, PhosphoSite, phosphoELM]; A6KIJ0 [HPRD, PhosphoSite, phosphoELM]; Cdk11b [HPRD, PhosphoSite, phosphoELM]; Cdk12 [HPRD, PhosphoSite, phosphoELM]; Cdk16 [HPRD, PhosphoSite, phosphoELM]; A6IFX6 [HPRD, PhosphoSite, phosphoELM]; Cdk18 [HPRD, PhosphoSite, phosphoELM]; Cdk20 [HPRD, PhosphoSite, phosphoELM]
20. Phosphorylation at Thr213 by Chek1 [HPRD, KEA, PhosphoSite; PMID 15225637]
21. Binding partners, no direction known: A0A0G2JVK3 [HINT, Lit-BM-17; PMID 19616115, 21988832]; A0A0G2K2H2 [HPRD, SPIKE; PMID 10679299, 16713569]; A0A8I6A306 [IntAct, Lit-BM-17, SPIKE; PMID 21968188, 16713569]; A0A8I6ACC9 [HPRD, Lit-BM-17, SPIKE; PMID 10094400, 16713569]; A0A8I6G5P0 [HPRD, Lit-BM-17, SPIKE; PMID 12901717, 16713569]; A6HQC8 [HPRD, SPIKE; PMID 12527891, 16713569]; A6I541 [HPRD, Lit-BM-17, SPIKE; PMID 10094400, 16713569]; A6JGE1 [HPRD, Lit-BM-17, SPIKE; PMID 10094400, 16713569]; Acvrl1 [Lit-BM-17, Wang; PMID 19592636]; Cacna1a [InnateDB, Lit-BM-17; PMID 21078624]; Cenpb [HINT, IntAct; PMID 35271311, 21900206]; Coil [HPRD, SPIKE; PMID 16713569]; F7EW79 [HPRD, SPIKE; PMID 11940573, 16713569]; Faf1 [HPRD, SPIKE; PMID 10094392, 11378439, 11713579, 16713569]; Fgf1 [HPRD, SPIKE; PMID 12145206, 16713569]; Fibp [HPRD, SPIKE; PMID 12145206, 16713569]; Gadd45gip1 [HPRD, SPIKE; PMID 11710515, 16713569]; Hirip3 [HINT, Lit-BM-17; PMID 17391060, 33961781, 35271311]; Lyst [HINT, HPRD, Lit-BM-17, SPIKE; PMID 11984006, 35271311, 16713569]; Mbd4 [HPRD, SPIKE; PMID 14667819, 16713569]; Nmt2 [HINT, IntAct; PMID 35271311, 21900206]; Nolc1 [BioGRID, HPRD, SPIKE; PMID 9013635, 16713569, 17038328]; Pacs1 [Lit-BM-17, SPIKE; PMID 16977309]; Phrf1 [HINT, IntAct; PMID 33961781, 21988832]; Raf1 [SPIKE; PMID 15940255]; Rbm39 [HINT, HuRI, IntAct; PMID 35271311, 32296183]; Rnf2 [HINT, InnateDB, IntAct; PMID 21282530, 33961781, 35271311, 24457600]; Rpl5 [BioGRID, HINT, HPRD, Lit-BM-17, SPIKE; PMID 8806611, 9042965, 10094392, 10491318, 11710515, 9738462, 14667819, 16713569]; Rps6ka2 [HINT, IntAct, SPIKE; PMID 32707033, 33961781, 21988832, 15940255]; Rps6ka3 [HINT, IntAct, SPIKE; PMID 10094392, 32707033, 33961781, 35271311]
22. Binding partners, no direction known: Rps6ka5 [HINT, IntAct; PMID 32707033, 33961781, 21988832]; Shmt1 [HPRD, SPIKE; PMID 10549165, 16713569]; Shmt2 [HPRD, SPIKE; PMID 10549165, 16713569]; Tnfaip1 [HINT, Lit-BM-17; PMID 19851886, 31901862]; Top2b [HINT, HPRD, SPIKE; PMID 11710515, 35271311, 16713569]; Znhit1 [HPRD, SPIKE; PMID 14667819, 16713569]